ABC transporters - Citricoccus muralis
KEGG pathway cmua02010
Organism: Citricoccus muralis (Prokaryotes > Bacteria > Actinomycetota > Citricoccus)
Projected from a reference pathway through KEGG orthologs, so not all of it need apply to this organism.
Class: Environmental Information Processing > Membrane transport

The ATP-binding cassette (ABC) transporters form one of the largest known protein families, and are widespread in bacteria, archaea, and eukaryotes. They couple ATP hydrolysis to active transport of a wide variety of substrates such as ions, sugars, lipids, sterols, peptides, proteins, and drugs. The structure of a prokaryotic ABC transporter usually consists of three components; typically two integral membrane proteins each having six transmembrane segments, two peripheral proteins that bind and hydrolyze ATP, and a periplasmic (or lipoprotein) substrate-binding protein. Many of the genes for the three components form operons as in fact observed in many bacterial and archaeal genomes. On the other hand, in a typical eukaryotic ABC transporter, the membrane spanning protein and the ATP-binding protein are fused, forming a multi-domain protein with the membrane-spanning domain (MSD) and the nucleotide-binding domain (NBD).

## Interactions and regulation (reference wiring, genes placed by orthology)
  Key: -> activation, -| inhibition, => induced expression, =| repressed expression, --- binding, -+- dissociation, ..> indirect effect, -/- lost interaction, ... state change.
  Orthophosphate is linked to the complex of pstB + pstA + pstC + P8192_01390 [pstS] (relation type not given)
  L-Glutamine is linked to the complex of P8192_10470 [glnQ] + P8192_10465 [glnH] (relation type not given)
  Orthophosphoric monoester is linked to the complex of P8192_05055 [phnC]/P8192_12755 [phnC] + phnE + P8192_05050 [phnD]/P8192_12750 [phnD] (relation type not given)
  Teichoic acid is linked to the complex of P8192_00970 [tagH]/P8192_06635 [tagH] + P8192_00975 [tagG]/P8192_06640 [tagG] (relation type not given)
  Alkanesulfonate is linked to the complex of P8192_02525 [ssuB] + P8192_02515 [ssuC] + P8192_02520 [ssuA] (relation type not given)
  4-Amino-5-hydroxymethyl-2-methylpyrimidine/N-Formyl-4-amino-5-aminomethyl-2-methylpyrimidine is linked to P8192_03100 [thiY] (relation type not given)
  Lipo-oligosaccharide is linked to P8192_04280 [nodI] (relation type not given)
  Hemine is linked to the complex of P8192_11840 [hrtA] + P8192_11845 [hrtB] (relation type not given)
  Thiamine is linked to the complex of P8192_12640 [thiQ] + P8192_12635 [thiP] + P8192_12630 [thiB] (relation type not given)
  Fe3+ is linked to the complex of P8192_07820 [afuC]/P8192_10785 [afuC] + P8192_07825 [afuB]/P8192_10780 [afuB] + P8192_07830 [afuA]/P8192_10775 [afuA] (relation type not given)
  Molybdate is linked to the complex of P8192_00635 [modC] + P8192_00640 [modB] + modA (relation type not given)
  L-Glutamate is linked to the complex of P8192_04945 [gluA] + P8192_04960 [gluD] + P8192_04955 [gluC] + P8192_04950 [gluB] (relation type not given)
  Maltose/Maltodextrin is linked to ugpC (relation type not given)
  Betaine/Choline/L-Proline is linked to the complex of P8192_02900 [proV] + P8192_02905 [proW] + P8192_02910 [proX] (relation type not given)
  Betaine/Choline/L-Proline is linked to the complex of P8192_04140 [opuA]/P8192_09940 [opuA] + P8192_04130 [opuBD] group (P8192_04130 [opuBD], P8192_04135 [opuBD], P8192_09935 [opuBD], P8192_09945 [opuBD]) + P8192_04125 [opuC]/P8192_09930 [opuC] (relation type not given)
  Galactose oligosaccharide/Cyclomaltodextrin/Maltodextrin is linked to ugpC (relation type not given)
  L-Valine/L-Leucine/L-Isoleucine is linked to the complex of P8192_02440 [livF] + P8192_02435 [livG] + P8192_02430 [livM] + P8192_02425 [livH] + P8192_02420 [livK] (relation type not given)
  Melibiose/Raffinose/Isomaltotriose is linked to ugpC (relation type not given)
  Mannitol/D-Sorbitol is linked to ugpC (relation type not given)
  D-Methionine is linked to the complex of P8192_02550 [metN]/P8192_12135 [metN] + P8192_02555 [metI]/P8192_12140 [metI] + P8192_01745 [metQ] group (P8192_01745 [metQ], P8192_02560 [metQ], P8192_02565 [metQ], P8192_12130 [metQ], P8192_13450 [metQ]) (relation type not given)
  Urea is linked to the complex of P8192_02800 [urtE] + urtD + urtC + urtB + urtA (relation type not given)
  Sucrose/Maltose/alpha,alpha-Trehalose is linked to ugpC (relation type not given)
  alpha,alpha-Trehalose/Maltose is linked to the complex of P8192_04235 [thuG] + P8192_04230 [thuF] + P8192_04225 [thuE] (relation type not given)
  Glutathione is linked to the complex of P8192_09860 [gsiD] + P8192_09870 [gsiB] (relation type not given)
  Cellobiose is linked to ugpC (relation type not given)
  alpha-1,5-L-Arabinobiose/alpha-1,5-L-Arabinotriose/alpha-1,5-L-Arabinotetraose is linked to ugpC (relation type not given)
  Chitobiose is linked to ugpC (relation type not given)
  Coelichelin/Fe-enterobactin is linked to the complex of P8192_14060 [fagD]/P8192_14095 [fagD] + P8192_14090 [fepD] + P8192_14080 [fepC] + P8192_14085 [fepG] (relation type not given)
  D-Glucose/D-Mannose is linked to ugpC (relation type not given)
  Zinc cation/Manganese/Fe2+ is linked to the complex of P8192_04830 [troB]/P8192_06055 [troB] + P8192_04820 [troD] + P8192_04825 [troC] + P8192_04835 [troA] (relation type not given)
  AI-2/D-Ribose/D-Xylose is linked to the complex of P8192_02880 [rbsA] + P8192_02875 [rbsC] + P8192_02870 [rbsB] (relation type not given)
  Biotin is linked to the complex of P8192_13550 [bioN] + P8192_13555 [bioM] + P8192_13570 [bioY] (relation type not given)
  Biotin is linked to the complex of P8192_02095 [ecfT] + P8192_13570 [bioY] (relation type not given)
  sn-Glycerol 3-phosphate is linked to the complex of P8192_01725 [ugpE] + P8192_01720 [ugpA] + P8192_01730 [ugpB] (relation type not given)

## Genes
  P8192_02520: aliphatic sulfonate ABC transporter substrate-binding protein [K15553]
  P8192_02515: ABC transporter permease [K15554]
  P8192_02525: ABC transporter ATP-binding protein [K15555; EC 7.6.2.14]
  P8192_03100: ABC transporter substrate-binding protein [K15598]
  modA (P8192_00645): molybdate ABC transporter substrate-binding protein [K02020]
  P8192_00640: ABC transporter permease [K02018]
  P8192_00635: ATP-binding cassette domain-containing protein [K02017; EC 7.3.2.5]
  P8192_07830: iron ABC transporter substrate-binding protein [K02012]
  P8192_10775: ABC transporter substrate-binding protein [K02012]
  P8192_07825: iron ABC transporter permease [K02011]
  P8192_10780: iron ABC transporter permease [K02011]
  P8192_07820: ABC transporter ATP-binding protein [K02010; EC 7.2.2.7]
  P8192_10785: ABC transporter ATP-binding protein [K02010; EC 7.2.2.7]
  P8192_12630: thiamine ABC transporter substrate-binding protein [K02064]
  P8192_12635: iron ABC transporter permease [K02063]
  P8192_12640: ABC transporter ATP-binding protein [K02062; EC 7.6.2.15]
  P8192_02910: glycine betaine ABC transporter substrate-binding protein [K02002]
  P8192_02905: proline/glycine betaine ABC transporter permease [K02001]
  P8192_02900: betaine/proline/choline family ABC transporter ATP-binding protein [K02000; EC 7.6.2.9]
  P8192_04125: ABC transporter substrate-binding protein [K05845]
  P8192_09930: glycine betaine ABC transporter substrate-binding protein [K05845]
  P8192_04130: ABC transporter permease [K05846]
  P8192_04135: ABC transporter permease subunit [K05846]
  P8192_09935: ABC transporter permease [K05846]
  P8192_09945: ABC transporter permease [K05846]
  P8192_04140: ATP-binding cassette domain-containing protein [K05847; EC 7.6.2.9]
  P8192_09940: ABC transporter ATP-binding protein [K05847; EC 7.6.2.9]
  ugpC (P8192_01735): sn-glycerol-3-phosphate ABC transporter ATP-binding protein UgpC [K10112; EC 7.5.2.-]
  ugpC (P8192_04240): sn-glycerol-3-phosphate ABC transporter ATP-binding protein UgpC [K10112; EC 7.5.2.-]
  P8192_04225: extracellular solute-binding protein [K10236]
  P8192_04230: sugar ABC transporter permease [K10237]
  P8192_04235: carbohydrate ABC transporter permease [K10238]
  P8192_02870: substrate-binding domain-containing protein [K10439]
  P8192_02875: ABC transporter permease [K10440]
  P8192_02880: sugar ABC transporter ATP-binding protein [K10441; EC 7.5.2.7]
  P8192_01730: ABC transporter substrate-binding protein [K05813]
  P8192_01720: sugar ABC transporter permease [K05814]
  P8192_01725: carbohydrate ABC transporter permease [K05815]
  P8192_01390: phosphate ABC transporter substrate-binding protein PstS [K02040]
  pstC (P8192_01395): phosphate ABC transporter permease subunit PstC [K02037]
  pstA (P8192_01400): phosphate ABC transporter permease PstA [K02038]
  pstB (P8192_01405): phosphate ABC transporter ATP-binding protein PstB [K02036; EC 7.3.2.1]
  P8192_05050: PhnD/SsuA/transferrin family substrate-binding protein [K02044]
  P8192_12750: phosphate/phosphite/phosphonate ABC transporter substrate-binding protein [K02044]
  phnE (P8192_05060): phosphonate ABC transporter, permease protein PhnE [K02042]
  phnE (P8192_12760): phosphonate ABC transporter, permease protein PhnE [K02042]
  P8192_05055: phosphonate ABC transporter ATP-binding protein [K02041; EC 7.3.2.2]
  P8192_12755: phosphonate ABC transporter ATP-binding protein [K02041; EC 7.3.2.2]
  P8192_10465: ABC transporter substrate-binding protein/permease [K10036]
  P8192_10470: amino acid ABC transporter ATP-binding protein [K10038; EC 7.4.2.1]
  P8192_04950: glutamate ABC transporter substrate-binding protein [K10005]
  P8192_04955: ABC transporter permease subunit [K10006]
  P8192_04960: amino acid ABC transporter permease [K10007]
  P8192_04945: amino acid ABC transporter ATP-binding protein [K10008; EC 7.4.2.1]
  P8192_02420: ABC transporter substrate-binding protein [K01999]
  P8192_02425: branched-chain amino acid ABC transporter permease [K01997]
  P8192_02430: branched-chain amino acid ABC transporter permease [K01998]
  P8192_02435: ABC transporter ATP-binding protein [K01995]
  P8192_02440: ABC transporter ATP-binding protein [K01996]
  P8192_01745: MetQ/NlpA family ABC transporter substrate-binding protein [K02073]
  P8192_02560: MetQ/NlpA family ABC transporter substrate-binding protein [K02073]
  P8192_02565: MetQ/NlpA family ABC transporter substrate-binding protein [K02073]
  P8192_12130: MetQ/NlpA family ABC transporter substrate-binding protein [K02073]
  P8192_13450: MetQ/NlpA family ABC transporter substrate-binding protein [K02073]
  P8192_02555: ABC transporter permease [K02072]
  P8192_12140: ABC transporter permease [K02072]
  P8192_02550: ATP-binding cassette domain-containing protein [K02071]
  P8192_12135: methionine ABC transporter ATP-binding protein [K02071]
  urtA (P8192_02780): urea ABC transporter substrate-binding protein [K11959]
  urtB (P8192_02785): urea ABC transporter permease subunit UrtB [K11960]
  urtC (P8192_02790): urea ABC transporter permease subunit UrtC [K11961]
  urtD (P8192_02795): urea ABC transporter ATP-binding protein UrtD [K11962]
  P8192_02800: ATP-binding cassette domain-containing protein [K11963]
  P8192_09870: ABC transporter family substrate-binding protein [K13889]
  P8192_09860: ABC transporter permease [K13891]
  P8192_14060: ABC transporter substrate-binding protein [K25286]
  P8192_14095: iron-siderophore ABC transporter substrate-binding protein [K25286]
  P8192_14090: iron ABC transporter permease [K23186]
  P8192_14085: iron chelate uptake ABC transporter family permease subunit [K23187]
  P8192_14080: ABC transporter ATP-binding protein [K23188; EC 7.2.2.17, 7.2.2.-]
  P8192_04835: zinc ABC transporter substrate-binding protein [K11707]
  P8192_04825: metal ABC transporter permease [K11708]
  P8192_04820: metal ABC transporter permease [K11709]
  P8192_04830: metal ABC transporter ATP-binding protein [K11710; EC 7.2.2.5]
  P8192_06055: ABC transporter ATP-binding protein [K11710; EC 7.2.2.5]
  P8192_13570: biotin transporter BioY [K03523]
  P8192_13550: energy-coupling factor transporter transmembrane protein EcfT [K16783]
  P8192_13555: energy-coupling factor ABC transporter ATP-binding protein [K16784; EC 7.6.2.-]
  P8192_02095: energy-coupling factor transporter transmembrane component T [K16785]
  P8192_00975: ABC transporter permease [K09692]
  P8192_06640: ABC transporter permease [K09692]
  P8192_00970: ABC transporter ATP-binding protein [K09693; EC 7.5.2.4]
  P8192_06635: ABC transporter ATP-binding protein [K09693; EC 7.5.2.4]
  P8192_04280: ATP-binding cassette domain-containing protein [K09695]
  P8192_11845: ABC transporter permease [K09813]
  P8192_11840: ATP-binding cassette domain-containing protein [K09814; EC 7.6.2.-]
  ftsX (P8192_05950): permease-like cell division protein FtsX [K09811]
  ftsE (P8192_05945): cell division ATP-binding protein FtsE [K09812]
  P8192_13670: ABC transporter ATP-binding protein [K18887]
  P8192_13665: ABC transporter ATP-binding protein [K18888]
  cydC (P8192_08545): thiol reductant ABC exporter subunit CydC [K16014]
